Na+-translocating NADH dehydrogenase in Ornithobacterium rhinotracheale DSM 15997

Genome GCF_000265465.1 (Bacteroidota); 6 of 7 orthologous groups present.

- NqrA, Na+-transporting NADH:ubiquinone oxidoreductase, subunit NqrA (COG1726; EC 7.2.1.1): ORNRH_RS01380 (WP_014790128.1, 451 aa)
- NqrB, Na+-transporting NADH:ubiquinone oxidoreductase, subunit NqrB (COG1805; EC 7.2.1.1): ORNRH_RS01375 (WP_014790127.1, 414 aa)
- NqrC, Na+-transporting NADH:ubiquinone oxidoreductase, subunit NqrC (COG2869; EC 7.2.1.1): ORNRH_RS01370 (WP_014790126.1, 254 aa)
- NqrD, Na+-transporting NADH:ubiquinone oxidoreductase, subunit NqrD (COG1347; EC 7.2.1.1): ORNRH_RS01365 (WP_243925537.1, 216 aa)
- NqrE, Na+-transporting NADH:ubiquinone oxidoreductase, subunit NqrE (COG2209; EC 7.2.1.1): ORNRH_RS01360 (WP_014790124.1, 250 aa)
- NqrF, Na+-transporting NADH:ubiquinone oxidoreductase, subunit NqrF (COG2871; EC 7.2.1.1): ORNRH_RS01355 (WP_014790123.1, 432 aa)
Not found in this genome: NqrM (COG2991)
